Organism: Pseudomonas endophytica. Proteins placed by automatic annotation (unreviewed entries).

Sub-pathway: GMP from XMP (L-Gln route)
Step 1 of 1: GMP synthase (glutamine-hydrolyzing) (EC 6.3.5.2). Genes: guaA (AQS70_17640, A0A0Q0SXH8)
  XMP + L-glutamine + ATP + H2O = GMP + L-glutamate + AMP + diphosphate + 2 H(+) [RHEA:11680]

Pathway: GMP biosynthesis (purine metabolism) in Pseudomonas endophytica.
